A KEGG organism pathway
Organism: Gemmatirosa kalamazoonensis (Prokaryotes > Bacteria > Gemmatimonadota > Gemmatirosa)
The steps and any description are KEGG's general ones. This genome's genes are matched to them by orthology.

[Reaction sequence 1 (genes listed for only part of it)]
(1) L-Tyrosine <=> 3-(4-Hydroxyphenyl)pyruvate. L-Tyrosine + 2-Oxoglutarate <=> 3-(4-Hydroxyphenyl)pyruvate + L-Glutamate (R00734, EC 2.6.1.1). Catalysed by aspartate aminotransferase: J421_0324, J421_1535.
(2) 3-(4-Hydroxyphenyl)pyruvate => Homogentisate. 3-(4-Hydroxyphenyl)pyruvate + Oxygen <=> Homogentisate + CO2 (R02521, EC 1.13.11.27). Catalysed by 4-hydroxyphenylpyruvate dioxygenase: J421_3703.
(3) Homogentisate => 4-Maleylacetoacetate. Homogentisate + Oxygen <=> 4-Maleylacetoacetate (R02519, EC 1.13.11.5). Catalysed by homogentisate 1,2-dioxygenase: J421_3702.
(4) 4-Maleylacetoacetate => 4-Fumarylacetoacetate. Reaction R03181. No gene is listed for this step.
(5) 4-Fumarylacetoacetate => Acetoacetate + Fumarate. Acetoacetate + Fumarate <=> 4-Fumarylacetoacetate + H2O (R01364, EC 3.7.1.2). Catalysed by fumarylacetoacetase: J421_2329.

[Further reactions]
3,4-Dihydroxy-L-phenylalanine => Dopamine. 3,4-Dihydroxy-L-phenylalanine <=> Dopamine + CO2 (R02080, EC 4.1.1.28). Catalysed by aromatic-L-amino-acid/L-tryptophan decarboxylase: J421_0826, J421_5147, J421_5589, J421_6040.
L-Tyrosine => Tyramine. L-Tyrosine <=> Tyramine + CO2 (R00736, EC 4.1.1.28). Catalysed by aromatic-L-amino-acid/L-tryptophan decarboxylase: J421_0826, J421_5147, J421_5589, J421_6040.
Tyramine => 4-Hydroxyphenylacetaldehyde. Tyramine + H2O + Oxygen <=> 4-Hydroxyphenylacetaldehyde + Ammonia + Hydrogen peroxide (R02382, EC 1.4.3.21). Catalysed by primary-amine oxidase: J421_1449.
Succinate semialdehyde => Succinate. Succinate semialdehyde + NAD+ + H2O <=> Succinate + NADH + H+ (R00713, EC 1.2.1.16). Catalysed by succinate-semialdehyde dehydrogenase / glutarate-semialdehyde dehydrogenase: J421_2909.
Succinate semialdehyde => Succinate. Succinate semialdehyde + NADP+ + H2O <=> Succinate + NADPH + H+ (R00714, EC 1.2.1.16, 1.2.1.79). Catalysed by succinate-semialdehyde dehydrogenase / glutarate-semialdehyde dehydrogenase: J421_2909.
Dopamine => 3,4-Dihydroxyphenylacetaldehyde. Dopamine + H2O + Oxygen <=> 3,4-Dihydroxyphenylacetaldehyde + Ammonia + Hydrogen peroxide (R04300, EC 1.4.3.21). Catalysed by primary-amine oxidase: J421_1449.
3,4-Dihydroxyphenylethyleneglycol <=> 3,4-Dihydroxymandelaldehyde. 3,4-Dihydroxyphenylethyleneglycol + NAD+ <=> 3,4-Dihydroxymandelaldehyde + NADH + H+ (R04880, EC 1.1.1.1). Catalysed by alcohol dehydrogenase, propanol-preferring: J421_4034.

This pathway is Tyrosine metabolism - Gemmatirosa kalamazoonensis.
KEGG pathway gba00350
Class: Metabolism > Amino acid metabolism
